UMP biosynthesis via de novo pathway in Virgibacillus phasianinus

Class: Pyrimidine metabolism. Proteins placed by automatic annotation (unreviewed entries).

Sub-pathway: (S)-dihydroorotate from bicarbonate
Step 1 of 3: carbamoyl-phosphate synthase (glutamine-hydrolyzing) (EC 6.3.5.5); glutaminase (EC 3.5.1.2). Genes: carA (CFK37_04875, A0A220U0Y3), carA (CFK37_16060, A0A220U6F6)
  hydrogencarbonate + L-glutamine + 2 ATP + H2O = carbamoyl phosphate + L-glutamate + 2 ADP + phosphate + 2 H(+) [RHEA:18633]
  L-glutamine + H2O = L-glutamate + NH4(+) [RHEA:15889]
Step 1 of 3: carbamoyl-phosphate synthase (glutamine-hydrolyzing) (EC 6.3.5.5); carbamoyl-phosphate synthase (ammonia) (EC 6.3.4.16). Genes: carB (CFK37_04870, A0A220U0P1), carB (CFK37_16055, A0A220U6U3)
  hydrogencarbonate + L-glutamine + 2 ATP + H2O = carbamoyl phosphate + L-glutamate + 2 ADP + phosphate + 2 H(+) [RHEA:18633]
  hydrogencarbonate + NH4(+) + 2 ATP = carbamoyl phosphate + 2 ADP + phosphate + 2 H(+) [RHEA:18029]
Step 2 of 3: aspartate carbamoyltransferase (EC 2.1.3.2). Genes: pyrB (CFK37_16070, A0A220U5I0)
  carbamoyl phosphate + L-aspartate = N-carbamoyl-L-aspartate + phosphate + H(+) [RHEA:20013]
Step 3 of 3: dihydroorotase (EC 3.5.2.3). Genes: pyrC (CFK37_16065, A0A220U762)
  (S)-dihydroorotate + H2O = N-carbamoyl-L-aspartate + H(+) [RHEA:24296]

Sub-pathway: orotate from (S)-dihydroorotate (NAD(+) route)
Step 1 of 1: dihydroorotate dehydrogenase (NAD(+)) (EC 1.3.1.14). Genes: pyrD (CFK37_16045, A0A220U608)
  (S)-dihydroorotate + NAD(+) = orotate + NADH + H(+) [RHEA:13513]
  (S)-dihydroorotate + A = orotate + AH2 [RHEA:18073]

Sub-pathway: UMP from orotate
Step 1 of 2: orotate phosphoribosyltransferase (EC 2.4.2.10). Genes: pyrE (CFK37_16035, A0A220U605)
  orotidine 5'-phosphate + diphosphate = orotate + 5-phospho-alpha-D-ribose 1-diphosphate [RHEA:10380]
Step 2 of 2: orotidine-5'-phosphate decarboxylase (EC 4.1.1.23). Genes: pyrF (CFK37_16040, A0A220U5X4)
  orotidine 5'-phosphate + H(+) = UMP + CO2 [RHEA:11596]

Not placed at a step:
Other members. Genes: pyrK (CFK37_16050, A0A220U641)
